Biosynthesis of unsaturated fatty acids - Methylobacterium currus
KEGG pathway mee01040
Organism: Methylobacterium currus (Prokaryotes > Bacteria > Alphaproteobacteria > Methylobacterium)
Derived from the reference map by orthology, which does not show that the pathway is active here.
Class: Metabolism > Lipid metabolism

Reactions:
Palmitoyl-CoA => Hexadecanoic acid. Palmitoyl-CoA + H2O <=> CoA + Hexadecanoic acid (R01274, EC 3.1.2.2, 3.1.2.20, 3.1.2.-). Catalysed by acyl-CoA thioesterase I: DA075_15125; acyl-CoA thioesterase II: tesB (DA075_11220); acyl-CoA thioesterase: DA075_10470, DA075_22880.
